Organism: Hwanghaeella grinnelliae. Proteins placed by automatic annotation (unreviewed entries).

Sub-pathway: glycine from L-threonine
Step 2 of 2: glycine C-acetyltransferase (EC 2.3.1.29). Genes: kbl (EOI86_18390, A0A3S2VNK6)
  glycine + acetyl-CoA = (2S)-2-amino-3-oxobutanoate + CoA [RHEA:20736]

Pathway: L-threonine degradation via oxydo-reductase pathway (amino-acid degradation) in Hwanghaeella grinnelliae.
